One subsystem of AGORA2 Lactobacillus siliginis DSM 22696, a genome-scale metabolic model of Lactobacillus siliginis DSM 22696, version 2.01: 3 reactions and 2 genes.
Reactions are grouped by the subsystem they have in other AGORA2 strains.

reaction | equation | compartment | EC | gene rule | PMID
Myo-Inositol 1-Phosphatase | H2O + 1D-myo-inositol 1-phosphate(2-) => myo-inositol + phosphate | cytoplasm | 3.1.3.25 | Lactobacillus_siliginis_DSM_22696__.RAST.CDS.415 or Lactobacillus_siliginis_DSM_22696__.RAST.CDS.1661 | -
Myo-Inositol 3-Phosphatase | H2O + 1D-myo-inositol 3-phosphate(2-) => myo-inositol + phosphate | cytoplasm | 3.1.3.25 | Lactobacillus_siliginis_DSM_22696__.RAST.CDS.415 or Lactobacillus_siliginis_DSM_22696__.RAST.CDS.1661 | -
Myo-Inositol 4-Phosphatase | H2O + 1D-myo-inositol 4-phosphate(2-) => myo-inositol + phosphate | cytoplasm | 3.1.3.25 | Lactobacillus_siliginis_DSM_22696__.RAST.CDS.1661 or Lactobacillus_siliginis_DSM_22696__.RAST.CDS.415 | -

Genes: Lactobacillus_siliginis_DSM_22696__.RAST.CDS.415, Lactobacillus_siliginis_DSM_22696__.RAST.CDS.1661

Subsystem: Inositol phosphate metabolism